Organism: Aspergillus wentii DTO 134E9. Proteins placed by automatic annotation (unreviewed entries).

Member: very-long-chain (3R)-3-hydroxyacyl-CoA dehydratase (EC 4.2.1.134). Genes: ASPWEDRAFT_168973 (A0A1L9RW73), ASPWEDRAFT_99771 (A0A1L9S0K9)
  a very-long-chain (3R)-3-hydroxyacyl-CoA = a very-long-chain (2E)-enoyl-CoA + H2O [RHEA:45812]
Member: very-long-chain 3-oxoacyl-CoA reductase (EC 1.1.1.330). Genes: ASPWEDRAFT_118248 (A0A1L9RBD3)
  a very-long-chain (3R)-3-hydroxyacyl-CoA + NADP(+) = a very-long-chain 3-oxoacyl-CoA + NADPH + H(+) [RHEA:48680]

Pathway: fatty acid biosynthesis (lipid metabolism) in Aspergillus wentii DTO 134E9.
